Organism: Lotus japonicus
Source: MapMan bin assignment (MapMan store resource 543)

Genes assigned to this bin (1):
- lotjagi1g1v0759700

MapMan bin: Protein homeostasis > proteolysis > serine-type peptidase activities > S9-class plastidial glutamyl peptidase (CGEP)
Identifier: 19.4.2.10
Parent bin: Protein homeostasis > proteolysis > serine-type peptidase activities
